# Secondary metabolism > terpenoids > methylerythritol phosphate (MEP) pathway > 1-deoxy-D-xylulose 5-phosphate reductase (DXR)

Organism: Daucus carota
Source: MapMan bin assignment (PLAZA 5.0)

Genes assigned to this bin (1):
- DCAR_026133

Identifier: 9.1.2.3
Parent bin: Secondary metabolism > terpenoids > methylerythritol phosphate (MEP) pathway
